# Cysteine and methionine metabolism - Flavobacterium anhuiense
KEGG pathway fjg00270
Organism: Flavobacterium anhuiense (Prokaryotes > Bacteria > Bacteroidota > Flavobacterium)
Derived from the reference map by orthology, which does not show that the pathway is active here.
Class: Metabolism > Amino acid metabolism

Methionine degradation (module M00035, complete in this genome)
Step 1: L-Methionine => S-Adenosyl-L-methionine. Orthophosphate + Diphosphate + S-Adenosyl-L-methionine <=> ATP + L-Methionine + H2O (R00177, EC 2.5.1.6). Catalysed by S-adenosylmethionine synthetase: metK (BB050_01131).
Step 2: S-Adenosyl-L-methionine => S-Adenosyl-L-homocysteine. S-Adenosyl-L-methionine + DNA cytosine <=> S-Adenosyl-L-homocysteine + 5-Methylcytosine in DNA (R04858, EC 2.1.1.37). Catalysed by DNA (cytosine-5)-methyltransferase 1: aplIM (BB050_01258), hhaIM (BB050_01896).
Step 3: S-Adenosyl-L-homocysteine => L-Homocysteine. S-Adenosyl-L-homocysteine + H2O <=> Adenosine + L-Homocysteine (R00192, EC 3.13.2.1). Catalysed by adenosylhomocysteinase: ahcY (BB050_01034).
Step 4: L-Serine + L-Homocysteine => L-Cystathionine. L-Serine + L-Homocysteine <=> L-Cystathionine + H2O (R01290, EC 4.2.1.22). Catalysed by cystathionine beta-synthase: cbs_1 (BB050_00103), cbs_2 (BB050_00678).

Methionine biosynthesis, aspartate => homoserine => methionine (module M00017, partly present)
Step 1: L-Aspartate => 4-Phospho-L-aspartate. ATP + L-Aspartate <=> ADP + 4-Phospho-L-aspartate (R00480, EC 2.7.2.4). Catalysed by aspartate kinase: lysC (BB050_01987); bifunctional aspartokinase / homoserine dehydrogenase 1: thrA_1 (BB050_00073), thrA_2 (BB050_01124).
Step 2: 4-Phospho-L-aspartate => L-Aspartate 4-semialdehyde. L-Aspartate 4-semialdehyde + Orthophosphate + NADP+ <=> 4-Phospho-L-aspartate + NADPH + H+ (R02291, EC 1.2.1.11). Catalysed by aspartate-semialdehyde dehydrogenase: asd (BB050_01303).
Step 3: L-Aspartate 4-semialdehyde <=> L-Homoserine. L-Homoserine + NAD+ <=> L-Aspartate 4-semialdehyde + NADH + H+ (R01773, EC 1.1.1.3). Catalysed by homoserine dehydrogenase: thrA_3 (BB050_01127); bifunctional aspartokinase / homoserine dehydrogenase 1: thrA_1, thrA_2. Alternatively: L-Homoserine + NADP+ <=> L-Aspartate 4-semialdehyde + NADPH + H+ (R01775, EC 1.1.1.3). Catalysed by homoserine dehydrogenase: thrA_3; bifunctional aspartokinase / homoserine dehydrogenase 1: thrA_1, thrA_2.
Step 4: L-Homoserine <=> O-Succinyl-L-homoserine. Reaction R01777. No gene is listed for this step.
Step 5: O-Succinyl-L-homoserine => L-Cystathionine. Reaction R03260. No gene is listed for this step.
Step 6: From the product of step 3: L-Homoserine => O-Phospho-L-homoserine. ATP + L-Homoserine <=> ADP + O-Phospho-L-homoserine (R01771, EC 2.7.1.39). Catalysed by homoserine kinase: thrB (BB050_00074).
Step 7: O-Phospho-L-homoserine => L-Cystathionine. Reaction R13363. No gene is listed for this step.
Step 8: L-Cystathionine => L-Homocysteine. L-Cystathionine + H2O <=> L-Homocysteine + Ammonia + Pyruvate (R01286, EC 4.4.1.13). Catalysed by cysteine-S-conjugate beta-lyase: metC (BB050_01853).
Step 9: L-Homocysteine => L-Methionine. 5-Methyltetrahydrofolate + L-Homocysteine <=> Tetrahydrofolate + L-Methionine (R00946, EC 2.1.1.13). Catalysed by 5-methyltetrahydrofolate--homocysteine methyltransferase: metH_1 (BB050_01105), metH_2 (BB050_01107). Alternatively: 5-Methyltetrahydropteroyltri-L-glutamate + L-Homocysteine <=> Tetrahydropteroyltri-L-glutamate + L-Methionine (R04405, EC 2.1.1.14). Catalysed by 5-methyltetrahydropteroyltriglutamate--homocysteine methyltransferase: xecA1 (BB050_02808).

Further reactions
  S-Adenosyl-L-methionine => S-Adenosylmethioninamine. S-Adenosyl-L-methionine + H+ <=> S-Adenosylmethioninamine + CO2 (R00178, EC 4.1.1.50). Catalysed by S-adenosylmethionine decarboxylase: speH (BB050_01347).
  S-Adenosylmethioninamine => 5'-Methylthioadenosine. S-Adenosylmethioninamine + Putrescine <=> 5'-Methylthioadenosine + Spermidine (R01920, EC 2.5.1.16). Catalysed by spermidine synthase: speE_1 (BB050_01343), speE_2 (BB050_03712).
  5'-Methylthioadenosine => 5-Methylthio-D-ribose. 5'-Methylthioadenosine + H2O <=> Adenine + 5-Methylthio-D-ribose (R01401, EC 3.2.2.9). Catalysed by adenosylhomocysteine nucleosidase: mtnN (BB050_02343).
  S-Adenosyl-L-homocysteine => S-Ribosyl-L-homocysteine. S-Adenosyl-L-homocysteine + H2O <=> S-Ribosyl-L-homocysteine + Adenine (R00194, EC 3.2.2.9). Catalysed by adenosylhomocysteine nucleosidase: mtnN.
  L-Serine <=> O-Acetyl-L-serine. L-Serine + Acetyl-CoA <=> O-Acetyl-L-serine + CoA (R00586, EC 2.3.1.30). Catalysed by serine O-acetyltransferase: cysE_1 (BB050_00150), cysE_2 (BB050_03738).
  L-Methionine => Methanethiol. L-Methionine + H2O <=> Methanethiol + Ammonia + 2-Oxobutanoate (R00654, EC 4.4.1.11). Catalysed by methionine-gamma-lyase: mccB (BB050_00513).
  Methanethiol => L-Methionine. O-Acetyl-L-homoserine + Methanethiol <=> L-Methionine + Acetate (R00651, EC 2.5.1.49). Catalysed by O-acetylhomoserine (thiol)-lyase: mdeA (BB050_01128).
  O-Acetyl-L-homoserine => L-Homocysteine. O-Acetyl-L-homoserine + Hydrogen sulfide <=> L-Homocysteine + Acetate (R01287, EC 2.5.1.49). Catalysed by O-acetylhomoserine (thiol)-lyase: mdeA.
  O-Acetyl-L-homoserine => L-Homocysteine. O-Acetyl-L-homoserine + Thiosulfate + Thioredoxin + H+ <=> L-Homocysteine + Sulfite + Thioredoxin disulfide + Acetate (R02026). Catalysed by O-acetylhomoserine (thiol)-lyase: mdeA.
  2-Oxobutanoate <=> (S)-2-Aminobutanoate. (S)-2-Aminobutanoate + 2-Oxoglutarate <=> 2-Oxobutanoate + L-Glutamate (R10991, EC 2.6.1.42). Catalysed by branched-chain amino acid aminotransferase: ilvE (BB050_02364), ilvK (BB050_02830).
  O-Succinyl-L-homoserine => L-Homocysteine. O-Succinyl-L-homoserine + Hydrogen sulfide <=> L-Homocysteine + Succinate (R01288, EC 2.5.1.-). Catalysed by O-succinylhomoserine sulfhydrylase: metZ (BB050_01122).
  L-Cysteine <=> Pyruvate. L-Cysteine + H2O <=> Hydrogen sulfide + Pyruvate + Ammonia (R00782, EC 4.4.1.13). Catalysed by cysteine-S-conjugate beta-lyase: metC.
  3-Sulfino-L-alanine <=> L-Alanine + Sulfur dioxide (R00863, EC 4.1.1.12). Catalysed by aspartate 4-decarboxylase: asD (BB050_04015).
  3-Sulfino-L-alanine => 3-Sulfinylpyruvate. 3-Sulfino-L-alanine + 2-Oxoglutarate <=> 3-Sulfinylpyruvate + L-Glutamate (R02619, EC 2.6.1.1). Catalysed by aspartate aminotransferase: aspC (BB050_00370), BB050_00860.
  Mercaptopyruvate => Pyruvate. Mercaptopyruvate + Thioredoxin <=> Hydrogen sulfide + Pyruvate + Thioredoxin disulfide (R03105, EC 2.8.1.2). Catalysed by thiosulfate/3-mercaptopyruvate sulfurtransferase: sseA (BB050_00026).
  L-Cysteine <=> Mercaptopyruvate. L-Cysteine + 2-Oxoglutarate <=> Mercaptopyruvate + Glutamate (R00896, EC 2.6.1.1). Catalysed by aspartate aminotransferase: aspC, BB050_00860.
  L-Cysteate <=> 3-Sulfopyruvate. L-Cysteate + 2-Oxoglutarate <=> 3-Sulfopyruvate + L-Glutamate (R02433, EC 2.6.1.1). Catalysed by aspartate aminotransferase: aspC, BB050_00860.
  L-Cystine => Thiocysteine. L-Cystine + H2O <=> Pyruvate + Ammonia + Thiocysteine (R02408, EC 4.4.1.13). Catalysed by cysteine-S-conjugate beta-lyase: metC.
  L-Serine => Dehydroalanine. L-Serine <=> Dehydroalanine + H2O (R00590, EC 4.3.1.17). Catalysed by L-serine dehydratase: sdaA (BB050_02880).
  O-Phospho-L-serine <=> 3-Phosphonooxypyruvate. O-Phospho-L-serine + 2-Oxoglutarate <=> 3-Phosphonooxypyruvate + L-Glutamate (R04173, EC 2.6.1.52). Catalysed by phosphoserine aminotransferase: serC (BB050_00186).
  3-Phosphonooxypyruvate <=> 3-Phospho-D-glycerate. 3-Phospho-D-glycerate + NAD+ <=> 3-Phosphonooxypyruvate + NADH + H+ (R01513, EC 1.1.1.95). Catalysed by D-3-phosphoglycerate dehydrogenase / 2-oxoglutarate reductase: serA_1 (BB050_00187), serA_2 (BB050_01741).
  O-Acetyl-L-serine => S-Sulfo-L-cysteine. O-Acetyl-L-serine + Thiosulfate <=> S-Sulfo-L-cysteine + Acetate (R03132, EC 2.5.1.144). Catalysed by S-sulfo-L-cysteine synthase (O-acetyl-L-serine-dependent): cysM (BB050_00151).
  L-Methionine S-oxide => L-Methionine. L-Methionine + Thioredoxin disulfide + H2O <=> L-Methionine S-oxide + Thioredoxin (R02025, EC 1.8.4.14). Catalysed by L-methionine (R)-S-oxide reductase: msrC (BB050_01171).
  (2R)-3-Sulfolactate <=> 3-Sulfopyruvate. (2R)-3-Sulfolactate + NAD+ <=> 3-Sulfopyruvate + NADH + H+ (R07136, EC 1.1.1.37). Catalysed by malate dehydrogenase: mdh (BB050_00387).

Modules complete in this genome
  Methionine degradation (M00035)
